CMP-3-deoxy-D-manno-octulosonate biosynthesis in Pseudazoarcus pumilus

Class: Nucleotide-sugar biosynthesis. Proteins placed by automatic annotation (unreviewed entries).

Sub-pathway: CMP-3-deoxy-D-manno-octulosonate from 3-deoxy-D-manno-octulosonate and CTP
Step 1 of 1: 3-deoxy-manno-octulosonate cytidylyltransferase (EC 2.7.7.38). Genes: kdsB (C0099_05335, A0A2I6S586)
  3-deoxy-alpha-D-manno-oct-2-ulosonate + CTP = CMP-3-deoxy-beta-D-manno-octulosonate + diphosphate [RHEA:23448]
